# RNA processing > messenger ribonucleoparticle (mRNP) export > TREX/THO mRNP trafficking complex > THO subcomplex > component THOC2/Tho2

Organism: Ceratophyllum demersum
Source: MapMan bin assignment (PLAZA 5.0)

Genes assigned to this bin (4):
- CDE05G1425
- CDE05G1569
- CDE05G1820
- CDE05G3646

Identifier: 16.10.1.1.2
Parent bin: RNA processing > messenger ribonucleoparticle (mRNP) export > TREX/THO mRNP trafficking complex > THO subcomplex
